Polypeptide chain elongation in Rathayibacter toxicus

Class: Protein biosynthesis. Proteins placed by automatic annotation (unreviewed entries).

Other members. Genes: efp (VT73_06380, A0A0C5BEP1)
